Protoporphyrin-IX biosynthesis in Photobacterium ganghwense

Class: Porphyrin-containing compound metabolism. Proteins placed by automatic annotation (unreviewed entries).

Sub-pathway: 5-aminolevulinate from L-glutamyl-tRNA(Glu)
Step 1 of 2: glutamyl-tRNA reductase (EC 1.2.1.70). Genes: hemA (ABT57_23205, A0A0J1GYI4)
  (S)-4-amino-5-oxopentanoate + tRNA(Glu) + NADP(+) = L-glutamyl-tRNA(Glu) + NADPH + H(+) [RHEA:12344]
Step 2 of 2: glutamate-1-semialdehyde 2,1-aminomutase (EC 5.4.3.8). Genes: hemL (ABT57_16800, A0A0J1H785)
  (S)-4-amino-5-oxopentanoate = 5-aminolevulinate [RHEA:14265]

Sub-pathway: coproporphyrinogen-III from 5-aminolevulinate
Step 1 of 4: porphobilinogen synthase (EC 4.2.1.24). Genes: ABT57_24945 (A0A0J1GGS6), ABT57_20115 (A0A0J1H2R4), ABT57_08055 (A0A0J1HFX5)
  2 5-aminolevulinate = porphobilinogen + 2 H2O + H(+) [RHEA:24064]
Step 2 of 4: hydroxymethylbilane synthase (EC 2.5.1.61). Genes: hemC (ABT57_20155, A0A0J1H2K3)
  4 porphobilinogen + H2O = hydroxymethylbilane + 4 NH4(+) [RHEA:13185]
Step 3 of 4: uroporphyrinogen-III synthase (EC 4.2.1.75). Genes: ABT57_20150 (A0A0J1H2R2)
  hydroxymethylbilane = uroporphyrinogen III + H2O [RHEA:18965]
Step 4 of 4: uroporphyrinogen decarboxylase (EC 4.1.1.37). Genes: hemE (ABT57_11010, A0A0J1HDN5)
  uroporphyrinogen III + 4 H(+) = coproporphyrinogen III + 4 CO2 [RHEA:19865]

Sub-pathway: protoporphyrinogen-IX from coproporphyrinogen-III (AdoMet route)
Step 1 of 1: coproporphyrinogen dehydrogenase (EC 1.3.98.3). Genes: ABT57_20305 (A0A0J1H2V4)
  coproporphyrinogen III + 2 S-adenosyl-L-methionine = protoporphyrinogen IX + 2 5'-deoxyadenosine + 2 L-methionine + 2 CO2 [RHEA:15425]

Sub-pathway: protoporphyrinogen-IX from coproporphyrinogen-III (O2 route)
Step 1 of 1: coproporphyrinogen oxidase (EC 1.3.3.3). Genes: hemF (ABT57_22260, A0A0J1JRW3)
  coproporphyrinogen III + O2 + 2 H(+) = protoporphyrinogen IX + 2 CO2 + 2 H2O [RHEA:18257]

Sub-pathway: protoporphyrin-IX from protoporphyrinogen-IX
Step 1 of 1: protoporphyrinogen IX dehydrogenase (quinone) (EC 1.3.5.3). Genes: hemG (ABT57_22620, A0A0J1GZJ1)
  protoporphyrinogen IX + 3 a ubiquinone = protoporphyrin IX + 3 a ubiquinol [RHEA:63936]
  protoporphyrinogen IX + 3 a menaquinone = protoporphyrin IX + 3 a menaquinol [RHEA:27409]
  protoporphyrinogen IX + 3 a quinone = protoporphyrin IX + 3 a quinol [RHEA:65032]
